Organism: Asparagus officinalis

Inferred computationally, by protein orthology, from the curated rice pathway; names of forms and residue numbers follow that pathway's proteins.

Steps (the source gives no order):

1. Expression of CINV1
Outputs: Homologues of CINV1
Compartment: cytosol
Where:
  Homologues of CINV1 = any of LOC109839626, LOC109825115

2. Expression of DGL1
Outputs: Homologues of DGL1
Compartment: nucleoplasm
Where:
  Homologues of DGL1 = any of LOC109848088, LOC109833442

3. Expression of GATB
Outputs: LOC109836441
Compartment: mitochondrial matrix

4. Expression of GLU3
Outputs: Homologues of GLU3
Compartment: plasma membrane
Where:
  Homologues of GLU3 = any of LOC109824742, LOC109829489

5. Expression of GNA1
Outputs: LOC109843174
Compartment: cytosol

6. Expression of MOGS
Outputs: LOC109823842
Compartment: endoplasmic reticulum membrane

7. Expression of SHB
Outputs: LOC109831607
Compartment: nucleoplasm

8. Expression of SPR1
Outputs: LOC109837609
Compartment: mitochondrion

9. Expression of TOP1
Outputs: Homologues of TOP1
Compartment: nucleoplasm
Where:
  Homologues of TOP1 = any of LOC109840921, LOC109846764

10. Expression of ORC3
Outputs: LOC109826168
Compartment: nucleoplasm

11. Proteosomal degradation of IAA13
Inputs: LOC109850857
Compartment: nucleoplasm

12. Expression of LBD1-8
Outputs: Homologues of LBD1-8
Compartment: nucleoplasm
Where:
  Homologues of LBD1-8 = any of LOC109843144, LOC109849637

Genes (17): LOC109823842, LOC109824742, LOC109825115, LOC109826168, LOC109829489, LOC109831607, LOC109833442, LOC109836441, LOC109837609, LOC109839626, LOC109840921, LOC109843144, LOC109843174, LOC109846764, LOC109848088, LOC109849637, LOC109850857

Pathway: Primary root development
Plant Reactome R-AOF-9030654; GO: primary root development (GO:0080022)

Part of: Root structure development